MapMan bin: Multi-process regulation > Programmed Cell Death (PCD) system > PCD regulatory factor (ILP)
Species: Triticum dicoccoides
Database: MapMan bin assignment (PLAZA 5.0)
Identifier: 27.2.10
Parent bin: Multi-process regulation > Programmed Cell Death (PCD) system

Genes assigned to this bin (6):
- LOC119268332 (uncharacterized LOC119268332)
- LOC119276225 (uncharacterized LOC119276225)
- LOC119312092 (uncharacterized LOC119312092)
- TRIDC2AG032980
- TRIDC2BG039290
- TRIDC5AG061290
